Ubiquinone biosynthesis in Romboutsia sp. CE17

Genome GCF_012317385.1 (Clostridia); 1 of 9 orthologous groups present.

- AarF, Probable protein kinase of UbiI (COG0661): HF520_RS10900 (WP_168574056.1, 554 aa)
Not found in this genome: UbiC (COG3161), UbiA (COG0382), UbiD (COG0043), UbiX (COG0163), UbiH (COG0654), UbiG (COG2227), COQ7 (COG2941), COQ4 (COG5031)
